Organism: Brassica oleracea
Source: PlantRegMap
Method: promoter motif matches that lie in conserved elements or pass the FunTFBS conservation filter

Targets with a functional binding site (FunTFBS) (22):
TRNAT-CGU LOC106314258 LOC106306136 LOC106319486 LOC106343899 LOC106310909 LOC106314763 LOC106320727 LOC106299612 LOC106335086 LOC106300841 LOC106305352 LOC106320547 LOC106295016 LOC106342770 LOC106299298 LOC106344783 LOC106294038 LOC106345134 LOC106317766 LOC106318752 LOC106328335

Targets with a motif in a conserved element (178):
LOC106321058 LOC106302031 LOC106325697 LOC106293600 LOC106334708 LOC106297379 LOC106338232 LOC106312649 LOC106308137 LOC106323245 LOC106327756 LOC106316439 LOC106303777 LOC106300476 LOC106334179 LOC106336833 LOC106316606 LOC106310494 LOC106319376 LOC106314551 LOC106300126 LOC106331570 LOC106324843 LOC106328743 LOC106332735
LOC106294893 LOC106311899 LOC106292314 LOC106334874 LOC106306834 LOC106299095 LOC106311373 LOC106336315 LOC106343104 TRNAT-UGU LOC106337147 LOC106314102 LOC106298790 LOC106324591 nad3 LOC106295651 LOC106331981 LOC106329456 LOC106332297 LOC106300149 LOC106300281 LOC106325853 LOC106331798 LOC106326402 LOC106333666
LOC106322744 LOC106317351 LOC106306294 LOC106300152 LOC106304518 LOC106307166 LOC106309492 LOC106294157 LOC106337965 LOC106343138 LOC106325780 LOC106297971 LOC106334489 LOC106324665 LOC106343643 LOC106312646 LOC106343987 LOC106334264 LOC106299153 LOC106340534 LOC106322766 LOC106332282 LOC106329288 LOC106340743 LOC106297532
LOC106315423 LOC106295540 LOC106335046 LOC106330045 LOC106310979 LOC106332280 LOC106318739 LOC106305144 LOC106306620 LOC106342938 LOC106309317 LOC106309396 LOC106322446 LOC106306386 LOC106311184 LOC106309855 TRNAE-UUC LOC106335944 LOC106295205 LOC106307105 LOC106306274 TRNAT-AGU LOC106324934 LOC106329627 LOC106314285
LOC106307622 LOC106312036 LOC106334804 LOC106307035 LOC106293012 LOC106307731 LOC106325511 LOC106343094 LOC106317937 LOC106317839 LOC106295717 LOC106315549 LOC106343528 LOC106305777 LOC106325087 LOC106325442 LOC106317940 LOC106324302 LOC106323100 LOC106326970 LOC106333366 LOC106301638 LOC106328881 LOC106316462 LOC106298703
LOC106331132 LOC106301608 LOC106344594 LOC106294986 LOC106316130 LOC106317837 LOC106328944 LOC106299955 LOC106337244 LOC106338955 LOC106305929 LOC106335333 LOC106312082 LOC106328101 LOC106292437 LOC106332229 LOC106340883 LOC106309067 LOC106292988 LOC106343479 LOC106330471 LOC106305111 LOC106324217 LOC106305467 LOC106335363
LOC106333428 LOC106343854 LOC106342925 LOC106323909 LOC106311353 LOC106339047 LOC106332121 LOC106293948 LOC106336565 LOC106299303 rps12 LOC106334934 LOC106297958 LOC106293687 LOC106313004 LOC106333555 LOC106296870 LOC106295160 LOC106306954 LOC106328282 LOC106343593 LOC106332797 LOC106339847 LOC106293833 LOC106330928
LOC106324879 LOC106316320 LOC106315233

Regulon: LOC106312600 targets
Product: NAC domain-containing protein 62-like
